# Amino sugar and nucleotide sugar metabolism - Gulosibacter molinativorax
KEGG pathway gmn00520
Organism: Gulosibacter molinativorax (Prokaryotes > Bacteria > Actinomycetota > Gulosibacter)
Derived from the reference map by orthology, which does not show that the pathway is active here.
Class: Metabolism > Glycan biosynthesis and metabolism

[UDP-MurNAc biosynthesis, Fru-6P => UDP-MurNAc (module M00995, complete in this genome)]
(1) D-Fructose 6-phosphate => D-Glucosamine 6-phosphate. L-Glutamine + D-Fructose 6-phosphate <=> L-Glutamate + D-Glucosamine 6-phosphate (R00768, EC 2.6.1.16). Catalysed by glutamine---fructose-6-phosphate transaminase (isomerizing): glmS (GMOLON4_3108).
(2) D-Glucosamine 6-phosphate <=> alpha-D-Glucosamine 1-phosphate. alpha-D-Glucosamine 1-phosphate <=> D-Glucosamine 6-phosphate (R02060, EC 5.4.2.10). Catalysed by phosphoglucosamine mutase: glmM (GMOLON4_3073).
(3) alpha-D-Glucosamine 1-phosphate => N-Acetyl-alpha-D-glucosamine 1-phosphate. Acetyl-CoA + alpha-D-Glucosamine 1-phosphate <=> CoA + N-Acetyl-alpha-D-glucosamine 1-phosphate (R05332, EC 2.3.1.157). Catalysed by bifunctional UDP-N-acetylglucosamine pyrophosphorylase / glucosamine-1-phosphate N-acetyltransferase: glmU (GMOLON4_1466).
(4) N-Acetyl-alpha-D-glucosamine 1-phosphate => UDP-N-acetyl-alpha-D-glucosamine. UTP + N-Acetyl-alpha-D-glucosamine 1-phosphate <=> Diphosphate + UDP-N-acetyl-alpha-D-glucosamine (R00416, EC 2.7.7.23). Catalysed by bifunctional UDP-N-acetylglucosamine pyrophosphorylase / glucosamine-1-phosphate N-acetyltransferase: glmU.
(5) UDP-N-acetyl-alpha-D-glucosamine => UDP-N-acetyl-3-(1-carboxyvinyl)-D-glucosamine. Phosphoenolpyruvate + UDP-N-acetyl-alpha-D-glucosamine <=> UDP-N-acetyl-3-(1-carboxyvinyl)-D-glucosamine + Orthophosphate (R00660, EC 2.5.1.7). Catalysed by UDP-N-acetylglucosamine 1-carboxyvinyltransferase: murA (GMOLON4_1758).
(6) UDP-N-acetyl-3-(1-carboxyvinyl)-D-glucosamine => UDP-N-acetylmuramate. UDP-N-acetylmuramate + NAD+ <=> UDP-N-acetyl-3-(1-carboxyvinyl)-D-glucosamine + NADH + H+ (R03191, EC 1.3.1.98). Catalysed by UDP-N-acetylmuramate dehydrogenase: murB (GMOLON4_2809). Alternatively: UDP-N-acetylmuramate + NADP+ <=> UDP-N-acetyl-3-(1-carboxyvinyl)-D-glucosamine + NADPH + H+ (R03192, EC 1.3.1.98). Catalysed by UDP-N-acetylmuramate dehydrogenase: murB.

[UDP-Glc biosynthesis, Glc => UDP-Glc (module M00549, complete in this genome)]
(1) alpha-D-Glucose => alpha-D-Glucose 6-phosphate. Polyphosphate + alpha-D-Glucose <=> Polyphosphate + alpha-D-Glucose 6-phosphate (R02189, EC 2.7.1.63). Catalysed by polyphosphate glucokinase: ppgK (GMOLON4_1012).
(2) alpha-D-Glucose 6-phosphate <=> D-Glucose 1-phosphate. D-Glucose 1-phosphate <=> alpha-D-Glucose 6-phosphate (R00959, EC 5.4.2.2). Catalysed by phosphoglucomutase: pgm (GMOLON4_2593).
(3) D-Glucose 1-phosphate <=> UDP-glucose. UTP + D-Glucose 1-phosphate <=> Diphosphate + UDP-glucose (R00289, EC 2.7.7.9). Catalysed by UTP--glucose-1-phosphate uridylyltransferase: galU (GMOLON4_1709).

[GDP-Man biosynthesis, Fru-6P => GDP-Man (module M01000, complete in this genome)]
(1) D-Fructose 6-phosphate <=> D-Mannose 6-phosphate. D-Mannose 6-phosphate <=> D-Fructose 6-phosphate (R00772, EC 5.3.1.8). Catalysed by mannose-6-phosphate isomerase: manA (GMOLON4_2948), gmuF (GMOLON4_927).
(2) D-Mannose 6-phosphate <=> D-Mannose 1-phosphate (R01818, EC 5.4.2.8). Catalysed by phosphomannomutase: manB (GMOLON4_2921), manB (GMOLON4_2954).
(3) D-Mannose 1-phosphate <=> GDP-mannose. Reaction R00885. No gene is listed for this step.

[Further reactions]
* UDP-glucose => UDP-glucuronate. UDP-glucose + H2O + 2 NAD+ <=> UDP-glucuronate + 2 NADH + 2 H+ (R00286, EC 1.1.1.22). Catalysed by UDPglucose 6-dehydrogenase: tuaD (GMOLON4_2943).
* alpha-D-Galactose => alpha-D-Galactose 1-phosphate. ATP + alpha-D-Galactose <=> ADP + alpha-D-Galactose 1-phosphate (R01092, EC 2.7.1.6). Catalysed by galactokinase: galK (GMOLON4_3155).
* UDP-glucose <=> UDP-alpha-D-galactose (R00291, EC 5.1.3.2). Catalysed by UDP-glucose 4-epimerase: galE (GMOLON4_3074).
* UDP-N-acetyl-alpha-D-glucosamine <=> UDP-N-acetyl-D-mannosamine (R00420, EC 5.1.3.14). Catalysed by UDP-N-acetylglucosamine 2-epimerase (non-hydrolysing): wecB (GMOLON4_2035).
* alpha-D-Glucose 6-phosphate <=> beta-D-Fructose 6-phosphate (R02740, EC 5.3.1.9). Catalysed by glucose-6-phosphate isomerase: pgi (GMOLON4_762).
* alpha-D-Glucose 6-phosphate <=> D-Fructose 6-phosphate (R13199, EC 5.3.1.9). Catalysed by glucose-6-phosphate isomerase: pgi.
* D-Glucose 1-phosphate <=> ADP-glucose. ATP + D-Glucose 1-phosphate <=> Diphosphate + ADP-glucose (R00948, EC 2.7.7.27). Catalysed by glucose-1-phosphate adenylyltransferase: glgC (GMOLON4_785).
* D-Glucose 1-phosphate => dTDP-glucose. dTTP + D-Glucose 1-phosphate <=> Diphosphate + dTDP-glucose (R02328, EC 2.7.7.24). Catalysed by glucose-1-phosphate thymidylyltransferase: rmlA (GMOLON4_1732).
* UDP-glucose => UDP-6-sulfoquinovose. UDP-glucose + Sulfite <=> UDP-6-sulfoquinovose + H2O (R05775, EC 3.13.1.1). Catalysed by UDP-sulfoquinovose synthase: sqdB (GMOLON4_2345).

[Modules complete in this genome]
* UDP-Glc biosynthesis, Glc => UDP-Glc (M00549)
* UDP-GlcNAc biosynthesis, prokaryotes, Fru-6P => UDP-GlcNAc (M00909)
* UDP-MurNAc biosynthesis, Fru-6P => UDP-MurNAc (M00995)
* GDP-Man biosynthesis, Fru-6P => GDP-Man (M01000)
